Protein lipoylation via exogenous pathway in Daphnia pulex

Class: Protein modification. Proteins placed by automatic annotation (unreviewed entries).

Other members. Genes: DAPPUDRAFT_311204 (E9FUZ6)
